L-methionine biosynthesis via de novo pathway in Liquorilactobacillus sucicola DSM 21376 = JCM 15457

Class: Amino-acid biosynthesis. Proteins placed by automatic annotation (unreviewed entries).

Sub-pathway: L-homoserine from L-aspartate
Step 1 of 3: aspartate kinase (EC 2.7.2.4). Genes: FD15_GL001794 (A0A023CU26), FD15_GL002152 (A0A023CVY9)
  L-aspartate + ATP = 4-phospho-L-aspartate + ADP [RHEA:23776]
Step 3 of 3: homoserine dehydrogenase (EC 1.1.1.3). Genes: FD15_GL000367 (A0A023CWU8)
  L-homoserine + NADP(+) = L-aspartate 4-semialdehyde + NADPH + H(+) [RHEA:15761]

Sub-pathway: L-methionine from L-homocysteine (MetE route)
Step 1 of 1: 5-methyltetrahydropteroyltriglutamate--homocysteine S-methyltransferase (EC 2.1.1.14). Genes: metE (FD15_GL001301, A0A023CVV2)
  5-methyltetrahydropteroyltri-L-glutamate + L-homocysteine = tetrahydropteroyltri-L-glutamate + L-methionine [RHEA:21196]

Sub-pathway: O-acetyl-L-homoserine from L-homoserine
Step 1 of 1: homoserine O-acetyltransferase (EC 2.3.1.31). Genes: metAA (FD15_GL000676, A0A0R2DUN9)
  L-homoserine + acetyl-CoA = O-acetyl-L-homoserine + CoA [RHEA:13701]
